FAD biosynthesis in Sphingobium wenxiniae LL03

Class: Cofactor biosynthesis. Proteins placed by automatic annotation (unreviewed entries).

Sub-pathway: FAD from FMN
Step 1 of 1: FAD synthase (EC 2.7.7.2); riboflavin kinase (EC 2.7.1.26). Genes: L485_04200 (T0GKU5)
  FMN + ATP + H(+) = FAD + diphosphate [RHEA:17237]
  riboflavin + ATP = FMN + ADP + H(+) [RHEA:14357]
